Organism: Manihot esculenta
Source: PlantRegMap
Method: promoter scan with the factor's binding motif, no further support

Genes with the motif in their promoter (1299):
Manes.07G033800, Manes.15G079100, Manes.15G171400, Manes.16G105600, Manes.01G251600, Manes.08G153900, Manes.16G126800, Manes.09G038600, Manes.03G144500, Manes.09G156500, Manes.06G097200, Manes.05G059100, Manes.02G120200, Manes.05G053900, Manes.02G226700, Manes.08G111300, Manes.16G052400, Manes.01G042400, Manes.08G082300, Manes.11G008600, Manes.18G095600, Manes.01G040200, Manes.16G133300, Manes.03G146000, Manes.02G108200,
Manes.13G040600, Manes.16G109100, Manes.02G213500, Manes.08G154000, Manes.02G067100, Manes.09G058600, Manes.09G042800, Manes.08G050700, Manes.12G052600, Manes.18G082000, Manes.01G082800, Manes.04G121000, Manes.12G006000, Manes.13G030700, Manes.01G217500, Manes.15G143800, Manes.18G056300, Manes.01G095200, Manes.12G084300, Manes.15G187400, Manes.07G020700, Manes.S054500, Manes.12G125700, Manes.10G074700, Manes.07G111400,
Manes.02G038600, Manes.14G011900, Manes.04G024000, Manes.04G108800, Manes.02G076000, Manes.03G131900, Manes.02G019700, Manes.01G181300, Manes.08G089500, Manes.11G118000, Manes.05G143000, Manes.01G137000, Manes.03G195500, Manes.16G090700, Manes.03G134300, Manes.01G222600, Manes.11G139900, Manes.01G135300, Manes.04G016000, Manes.08G052100, Manes.05G079200, Manes.03G129500, Manes.14G007000, Manes.16G024000, Manes.06G063100,
Manes.01G196200, Manes.13G079000, Manes.08G056800, Manes.03G071400, Manes.07G003200, Manes.14G108200, Manes.17G006700, Manes.03G105400, Manes.03G187900, Manes.S066100, Manes.14G150700, Manes.15G191300, Manes.13G076500, Manes.02G075900, Manes.01G018000, Manes.01G055100, Manes.02G144800, Manes.02G209000, Manes.08G073800, Manes.04G163700, Manes.S080800, Manes.14G035100, Manes.09G055100, Manes.06G128300, Manes.14G129500,
Manes.04G019000, Manes.15G177600, Manes.05G059400, Manes.01G267300, Manes.03G188100, Manes.04G101900, Manes.05G080700, Manes.01G227500, Manes.17G001400, Manes.18G121300, Manes.15G175200, Manes.13G043800, Manes.08G150500, Manes.16G057500, Manes.17G015300, Manes.08G039600, Manes.12G148400, Manes.02G140500, Manes.06G088900, Manes.06G147500, Manes.05G013900, Manes.02G165500, Manes.03G003900, Manes.01G105900, Manes.09G081300,
Manes.18G072700, Manes.09G185400, Manes.18G049500, Manes.09G085800, Manes.09G089500, Manes.16G083800, Manes.01G146400, Manes.12G077800, Manes.17G098300, Manes.02G072500, Manes.02G017400, Manes.07G078700, Manes.01G073400, Manes.01G036700, Manes.02G061600, Manes.01G164100, Manes.03G005600, Manes.14G009900, Manes.09G139800, Manes.16G062700, Manes.08G108400, Manes.03G059200, Manes.17G026400, Manes.17G023800, Manes.04G006900,
Manes.05G057500, Manes.01G203400, Manes.03G003200, Manes.05G107000, Manes.09G159600, Manes.15G055800, Manes.11G068700, Manes.07G082700, Manes.06G163300, Manes.04G146600, Manes.17G083300, Manes.12G080400, Manes.18G117100, Manes.S066200, Manes.04G148100, Manes.08G160800, Manes.02G038500, Manes.07G002600, Manes.10G064500, Manes.07G101400, Manes.10G125700, Manes.06G063200, Manes.04G159700, Manes.18G076200, Manes.14G031800,
Manes.06G099400, Manes.10G072200, Manes.18G007200, Manes.08G117000, Manes.11G057100, Manes.04G078300, Manes.09G161000, Manes.06G035300, Manes.17G063100, Manes.10G050100, Manes.18G117700, Manes.02G057800, Manes.06G025500, Manes.03G191700, Manes.15G168900, Manes.02G093400, Manes.11G045800, Manes.17G092900, Manes.15G045400, Manes.02G012500, Manes.11G031900, Manes.05G169900, Manes.15G064600, Manes.14G114200, Manes.05G002800,
Manes.08G000500, Manes.18G129000, Manes.06G135000, Manes.12G152900, Manes.04G142600, Manes.16G031000, Manes.11G050100, Manes.12G144400, Manes.12G113100, Manes.12G071800, Manes.09G106700, Manes.01G203600, Manes.06G145600, Manes.11G031300, Manes.14G010800, Manes.18G136600, Manes.01G206600, Manes.01G016400, Manes.12G153000, Manes.10G109400, Manes.14G002900, Manes.16G112800, Manes.15G102200, Manes.12G007200, Manes.08G139400,
Manes.09G111800, Manes.03G036100, Manes.03G145600, Manes.07G042000, Manes.16G087900, Manes.15G006000, Manes.10G010000, Manes.05G056400, Manes.12G007600, Manes.02G113700, Manes.03G197000, Manes.09G029800, Manes.12G058800, Manes.06G139300, Manes.07G087700, Manes.12G036300, Manes.11G003400, Manes.08G067700, Manes.01G189400, Manes.13G049100, Manes.11G100100, Manes.08G010700, Manes.13G151200, Manes.07G073000, Manes.13G090900,
Manes.12G099700, Manes.09G021300, Manes.13G083300, Manes.02G194400, Manes.16G001700, Manes.04G156200, Manes.S054400, Manes.11G088200, Manes.16G113200, Manes.09G122900, Manes.12G156800, Manes.11G131500, Manes.12G035600, Manes.08G010000, Manes.18G133600, Manes.15G015200, Manes.01G224200, Manes.02G188300, Manes.10G120100, Manes.S035800, Manes.10G134800, Manes.02G021600, Manes.10G152500, Manes.02G178600, Manes.09G031800,
Manes.01G121300, Manes.12G022800, Manes.09G076300, Manes.07G114800, Manes.17G094600, Manes.04G102100, Manes.01G189000, Manes.01G164200, Manes.05G145100, Manes.12G107500, Manes.02G067300, Manes.12G048100, Manes.05G182400, Manes.09G120500, Manes.01G174900, Manes.14G087500, Manes.11G110200, Manes.12G138600, Manes.06G090800, Manes.16G013300, Manes.08G156600, Manes.09G008700, Manes.08G138600, Manes.S033600, Manes.05G090700,
Manes.11G077200, Manes.06G054100, Manes.13G024900, Manes.06G176700, Manes.16G090800, Manes.16G122900, Manes.06G166500, Manes.03G075700, Manes.04G040800, Manes.13G047900, Manes.02G006100, Manes.01G248600, Manes.S086600, Manes.01G255200, Manes.01G097500, Manes.16G129600, Manes.09G161500, Manes.15G158600, Manes.01G079600, Manes.01G231800, Manes.11G086200, Manes.17G056700, Manes.14G174500, Manes.05G021000, Manes.16G058400,
Manes.04G113000, Manes.03G157700, Manes.07G051500, Manes.12G120400, Manes.05G025800, Manes.09G036100, Manes.18G036100, Manes.05G167600, Manes.06G098500, Manes.08G100300, Manes.07G010600, Manes.10G048900, Manes.07G028000, Manes.04G101000, Manes.13G021100, Manes.14G024900, Manes.18G035100, Manes.17G083600, Manes.03G098900, Manes.10G074300, Manes.08G059000, Manes.06G074500, Manes.14G012000, Manes.14G021100, Manes.14G026400,
Manes.08G079400, Manes.03G185400, Manes.10G107200, Manes.05G142800, Manes.03G207300, Manes.15G156000, Manes.03G116100, Manes.12G061200, Manes.15G098400, Manes.02G108400, Manes.02G017600, Manes.05G088000, Manes.S058100, Manes.04G086600, Manes.12G142900, Manes.05G186500, Manes.15G157500, Manes.05G038300, Manes.05G068800, Manes.04G023500, Manes.12G136400, Manes.04G025100, Manes.07G069100, Manes.08G106300, Manes.06G115800,
Manes.01G075900, Manes.09G090100, Manes.17G100600, Manes.05G127200, Manes.06G166600, Manes.13G089000, Manes.04G136400, Manes.09G166600, Manes.08G081100, Manes.18G110900, Manes.06G172500, Manes.16G076700, Manes.04G008700, Manes.16G091600, Manes.07G060000, Manes.15G040800, Manes.13G155500, Manes.01G156100, Manes.04G025400, Manes.13G100700, Manes.05G089500, Manes.06G171200, Manes.02G184100, Manes.03G062600, Manes.05G163100,
Manes.01G024300, Manes.01G037300, Manes.03G127100, Manes.15G089600, Manes.08G007500, Manes.04G157600, Manes.09G151900, Manes.07G024400, Manes.18G058500, Manes.17G061000, Manes.02G118300, Manes.18G110500, Manes.01G054400, Manes.13G016400, Manes.01G134400, Manes.03G098800, Manes.16G094100, Manes.12G029300, Manes.07G049900, Manes.03G110900, Manes.03G149200, Manes.16G030700, Manes.02G090000, Manes.12G011400, Manes.07G015400,
Manes.14G121400, Manes.01G166100, Manes.17G106600, Manes.01G020600, Manes.13G045200, Manes.08G135500, Manes.05G110000, Manes.08G013300, Manes.09G002200, Manes.03G190800, Manes.15G073000, Manes.07G079300, Manes.01G051500, Manes.18G086800, Manes.13G032300, Manes.16G122100, Manes.03G164500, Manes.01G202300, Manes.06G119200, Manes.18G053800, Manes.06G072300, Manes.12G023100, Manes.13G024300, Manes.15G059200, Manes.02G003300,
Manes.06G118500, Manes.05G048100, Manes.17G012800, Manes.16G075800, Manes.12G059800, Manes.05G204400, Manes.13G073400, Manes.14G139900, Manes.17G085600, Manes.06G148400, Manes.14G116800, Manes.S055100, Manes.02G018500, Manes.01G046200, Manes.08G061500, Manes.15G110800, Manes.05G128100, Manes.11G070200, Manes.05G142900, Manes.15G107000, Manes.03G151800, Manes.16G117400, Manes.18G113700, Manes.11G081400, Manes.12G134400,
Manes.S031400, Manes.15G087200, Manes.17G047400, Manes.16G100500, Manes.06G082900, Manes.01G122600, Manes.10G038800, Manes.08G071800, Manes.05G084000, Manes.06G147700, Manes.14G118600, Manes.15G138600, Manes.16G065100, Manes.07G093900, Manes.S022400, Manes.12G030900, Manes.01G258100, Manes.02G205000, Manes.06G045900, Manes.09G110900, Manes.03G082100, Manes.03G156200, Manes.16G005300, Manes.05G171700, Manes.07G051800,
Manes.09G088700, Manes.08G106500, Manes.12G123100, Manes.02G069600, Manes.16G110600, Manes.01G116800, Manes.S046000, Manes.14G114100, Manes.13G013000, Manes.13G081100, Manes.15G107200, Manes.01G201100, Manes.03G086800, Manes.03G177900, Manes.11G001900, Manes.05G068900, Manes.14G008300, Manes.06G046100, Manes.13G097900, Manes.18G136400, Manes.S049600, Manes.01G093400, Manes.12G138300, Manes.11G025500, Manes.12G027700,
Manes.12G068900, Manes.12G093700, Manes.01G089600, Manes.05G184100, Manes.01G102000, Manes.10G132600, Manes.12G081900, Manes.S108200, Manes.14G028600, Manes.13G081300, Manes.01G026500, Manes.08G082600, Manes.11G036000, Manes.13G125700, Manes.18G078600, Manes.14G022500, Manes.12G144500, Manes.01G059000, Manes.12G159100, Manes.03G043100, Manes.02G161800, Manes.12G111400, Manes.10G116800, Manes.09G064400, Manes.14G064000,
Manes.10G059400, Manes.07G031700, Manes.01G231900, Manes.06G171100, Manes.09G161100, Manes.15G113000, Manes.17G062400, Manes.08G135600, Manes.12G030800, Manes.11G082600, Manes.15G060200, Manes.14G096000, Manes.15G107800, Manes.18G002000, Manes.09G006000, Manes.04G060100, Manes.12G146700, Manes.10G084900, Manes.08G022600, Manes.07G011800, Manes.04G083900, Manes.05G157900, Manes.05G056800, Manes.03G202700, Manes.15G073300,
Manes.10G081200, Manes.09G177200, Manes.02G002900, Manes.01G034300, Manes.09G148500, Manes.02G091600, Manes.05G178300, Manes.09G158000, Manes.11G148600, Manes.02G169500, Manes.04G073000, Manes.16G097900, Manes.06G096300, Manes.09G008300, Manes.14G102700, Manes.05G003000, Manes.03G210000, Manes.06G155900, Manes.S071000, Manes.07G033500, Manes.09G052200, Manes.06G150100, Manes.05G201800, Manes.02G002700, Manes.01G259600,
Manes.09G171400, Manes.02G085600, Manes.16G031900, Manes.10G082900, Manes.09G090200, Manes.07G114200, Manes.01G223100, Manes.15G156600, Manes.03G110700, Manes.11G006400, Manes.18G098000, Manes.03G035400, Manes.07G125500, Manes.15G032300, Manes.S097800, Manes.01G199600, Manes.04G102300, Manes.01G173400, Manes.18G051900, Manes.02G166400, Manes.05G143500, Manes.18G071900, Manes.14G002800, Manes.11G054300, Manes.10G110200,
Manes.05G054900, Manes.12G123500, Manes.03G071900, Manes.10G151600, Manes.13G139600, Manes.02G189800, Manes.04G046300, Manes.09G131400, Manes.04G078700, Manes.13G045900, Manes.11G091200, Manes.15G097600, Manes.05G120700, Manes.12G009500, Manes.11G081100, Manes.05G142100, Manes.09G089400, Manes.12G092100, Manes.12G052900, Manes.07G005400, Manes.01G010400, Manes.S108300, Manes.01G215600, Manes.11G019800, Manes.S000300,
Manes.01G124100, Manes.13G135100, Manes.09G063700, Manes.12G133200, Manes.17G076600, Manes.04G157500, Manes.18G063600, Manes.S054600, Manes.06G065500, Manes.02G213000, Manes.S103600, Manes.17G014000, Manes.08G062200, Manes.18G079200, Manes.05G081200, Manes.05G178200, Manes.04G097200, Manes.13G004200, Manes.04G127100, Manes.S067600, Manes.02G028200, Manes.05G197800, Manes.05G031800, Manes.14G142900, Manes.13G133400,
Manes.05G052500, Manes.09G145300, Manes.01G264800, Manes.02G024800, Manes.04G129000, Manes.01G177900, Manes.12G126200, Manes.06G062700, Manes.18G014600, Manes.11G057000, Manes.S060400, Manes.05G041100, Manes.10G134000, Manes.12G121700, Manes.16G022300, Manes.16G114400, Manes.08G170100, Manes.05G169600, Manes.01G229400, Manes.07G093400, Manes.14G173200, Manes.16G109800, Manes.07G144000, Manes.09G073500, Manes.15G030500,
Manes.05G159000, Manes.10G056500, Manes.13G033300, Manes.14G028100, Manes.16G107300, Manes.01G229100, Manes.03G105100, Manes.03G138100, Manes.01G123000, Manes.02G171900, Manes.04G096400, Manes.06G035600, Manes.14G107500, Manes.06G051100, Manes.03G158000, Manes.02G071700, Manes.14G118900, Manes.01G105500, Manes.05G024400, Manes.01G068000, Manes.04G112200, Manes.07G138700, Manes.15G001500, Manes.15G040400, Manes.04G046100,
Manes.05G177200, Manes.06G142700, Manes.01G173000, Manes.05G075600, Manes.05G033300, Manes.13G088900, Manes.02G070500, Manes.11G028600, Manes.09G063400, Manes.12G102500, Manes.13G070800, Manes.01G102400, Manes.02G024900, Manes.12G097900, Manes.09G120600, Manes.09G038800, Manes.18G036500, Manes.12G040900, Manes.03G089400, Manes.16G011500, Manes.11G098300, Manes.15G028600, Manes.13G005700, Manes.05G147800, Manes.15G054800,
Manes.14G117400, Manes.17G119500, Manes.03G080500, Manes.S026300, Manes.14G017100, Manes.10G150800, Manes.11G093100, Manes.S020800, Manes.13G035200, Manes.11G130000, Manes.14G147600, Manes.15G008700, Manes.13G019700, Manes.16G098300, Manes.14G091700, Manes.02G120300, Manes.09G027400, Manes.11G048600, Manes.06G089600, Manes.05G003300, Manes.S073000, Manes.09G040700, Manes.09G080500, Manes.02G080100, Manes.16G028500,
Manes.09G150700, Manes.S078700, Manes.06G172400, Manes.10G070900, Manes.15G113900, Manes.06G109000, Manes.13G098300, Manes.09G127200, Manes.13G063400, Manes.12G032700, Manes.03G057500, Manes.10G069300, Manes.11G047500, Manes.01G126900, Manes.01G018100, Manes.02G223500, Manes.10G093100, Manes.02G092800, Manes.05G074500, Manes.11G030100, Manes.01G259400, Manes.S054900, Manes.01G056800, Manes.16G090900, Manes.11G095400,
Manes.15G097700, Manes.04G004900, Manes.08G123700, Manes.13G132100, Manes.03G020000, Manes.S045700, Manes.07G101800, Manes.01G256300, Manes.03G015700, Manes.15G023900, Manes.17G053600, Manes.01G116100, Manes.18G108200, Manes.01G192500, Manes.13G133700, Manes.17G045300, Manes.13G135600, Manes.11G029500, Manes.10G060600, Manes.11G083900, Manes.18G009000, Manes.11G014100, Manes.03G197900, Manes.01G023300, Manes.02G062400,
Manes.05G130400, Manes.04G085000, Manes.12G136800, Manes.18G056500, Manes.11G162800, Manes.01G012100, Manes.12G126300, Manes.03G064500, Manes.18G095100, Manes.16G105700, Manes.13G053200, Manes.03G180000, Manes.13G132800, Manes.03G091600, Manes.04G026800, Manes.09G113300, Manes.13G122900, Manes.14G141100, Manes.09G039800, Manes.S008400, Manes.13G130200, Manes.16G063000, Manes.14G061400, Manes.09G076500, Manes.03G189500,
Manes.11G143000, Manes.05G130000, Manes.03G105000, Manes.04G129800, Manes.11G085600, Manes.05G130100, Manes.04G041800, Manes.08G093000, Manes.01G045800, Manes.17G092000, Manes.10G017100, Manes.15G115400, Manes.05G052600, Manes.02G155000, Manes.02G178300, Manes.08G053700, Manes.02G203200, Manes.14G054300, Manes.01G170800, Manes.02G187600, Manes.07G075300, Manes.06G102600, Manes.08G092200, Manes.03G020800, Manes.09G158800,
Manes.14G078500, Manes.18G081900, Manes.15G152500, Manes.03G033800, Manes.04G051000, Manes.15G049500, Manes.04G043600, Manes.01G132500, Manes.01G225200, Manes.16G091100, Manes.07G039100, Manes.01G227300, Manes.11G156800, Manes.14G050100, Manes.09G018000, Manes.10G131800, Manes.01G219800, Manes.01G103900, Manes.04G041700, Manes.10G050900, Manes.06G170100, Manes.09G054700, Manes.09G101000, Manes.13G024800, Manes.15G069000,
Manes.08G072700, Manes.01G050900, Manes.18G084300, Manes.01G198300, Manes.15G181500, Manes.06G151500, Manes.16G124700, Manes.01G097800, Manes.01G264000, Manes.12G155300, Manes.07G095100, Manes.16G137400, Manes.10G130500, Manes.17G087500, Manes.18G081400, Manes.16G034400, Manes.17G086400, Manes.11G011500, Manes.12G086400, Manes.07G129600, Manes.18G062900, Manes.05G049400, Manes.18G114000, Manes.02G056500, Manes.12G026400,
Manes.01G025400, Manes.02G102500, Manes.05G127900, Manes.16G131700, Manes.15G085900, Manes.11G071000, Manes.06G034700, Manes.10G102900, Manes.03G135600, Manes.16G098600, Manes.07G072000, Manes.16G001800, Manes.08G030000, Manes.14G071200, Manes.05G049100, Manes.12G022700, Manes.15G193100, Manes.03G110000, Manes.02G091100, Manes.10G043100, Manes.06G169500, Manes.02G172800, Manes.06G131000, Manes.01G122300, Manes.06G105400,
Manes.02G117800, Manes.11G069400, Manes.07G007100, Manes.01G013300, Manes.01G135500, Manes.16G046400, Manes.01G133800, Manes.11G022300, Manes.S055000, Manes.15G119800, Manes.09G105900, Manes.04G068100, Manes.14G171200, Manes.01G219900, Manes.12G154700, Manes.12G035400, Manes.17G065200, Manes.01G252200, Manes.15G110000, Manes.09G066300, Manes.17G006400, Manes.11G058000, Manes.13G007200, Manes.02G147700, Manes.16G125800,
Manes.13G010100, Manes.04G109900, Manes.16G043800, Manes.11G066300, Manes.08G138700, Manes.16G122700, Manes.09G046600, Manes.08G051200, Manes.15G016100, Manes.01G229200, Manes.03G032900, Manes.13G142700, Manes.13G083500, Manes.06G138100, Manes.07G008400, Manes.18G091200, Manes.16G037300, Manes.12G148000, Manes.10G072000, Manes.16G106600, Manes.15G175000, Manes.16G118500, Manes.09G025400, Manes.13G130300, Manes.04G055400,
Manes.05G065100, Manes.17G120500, Manes.15G007700, Manes.01G080800, Manes.17G063900, Manes.15G143100, Manes.17G081400, Manes.14G135200, Manes.11G067100, Manes.01G015200, Manes.11G005000, Manes.02G027200, Manes.01G080100, Manes.12G153600, Manes.04G047000, Manes.02G082300, Manes.15G011500, Manes.01G113200, Manes.01G051400, Manes.08G059200, Manes.06G163600, Manes.15G190600, Manes.S013700, Manes.09G077000, Manes.09G170800,
Manes.10G035100, Manes.08G033200, Manes.13G033200, Manes.18G092400, Manes.17G104200, Manes.11G023600, Manes.S091200, Manes.08G091200, Manes.03G211100, Manes.17G024800, Manes.09G088600, Manes.08G014500, Manes.03G148100, Manes.03G195600, Manes.01G228300, Manes.04G099400, Manes.15G116400, Manes.02G195800, Manes.01G154900, Manes.15G100600, Manes.07G071200, Manes.04G067000, Manes.01G154200, Manes.05G052200, Manes.02G021700,
Manes.14G035900, Manes.04G114900, Manes.09G177800, Manes.13G116400, Manes.10G025900, Manes.12G120500, Manes.14G025000, Manes.11G053600, Manes.08G059700, Manes.17G120400, Manes.S068500, Manes.15G117900, Manes.03G012700, Manes.06G071700, Manes.17G080600, Manes.17G067400, Manes.03G059000, Manes.12G070300, Manes.01G031200, Manes.16G058300, Manes.13G069100, Manes.01G157300, Manes.01G266500, Manes.09G052100, Manes.14G009400,
Manes.02G036100, Manes.08G051400, Manes.11G062000, Manes.04G117500, Manes.14G049300, Manes.08G113000, Manes.05G059000, Manes.17G087400, Manes.06G070600, Manes.04G142000, Manes.15G060300, Manes.03G202800, Manes.01G174800, Manes.09G169200, Manes.03G039700, Manes.07G038300, Manes.14G019800, Manes.18G035500, Manes.12G152500, Manes.09G046000, Manes.01G016500, Manes.06G156400, Manes.06G019200, Manes.05G140300, Manes.11G162900,
Manes.16G100700, Manes.13G153500, Manes.S011000, Manes.01G021400, Manes.02G073900, Manes.08G027400, Manes.10G043700, Manes.05G087500, Manes.05G076400, Manes.01G212400, Manes.01G088400, Manes.15G157300, Manes.04G072600, Manes.11G110100, Manes.11G114600, Manes.17G100500, Manes.07G123100, Manes.01G192200, Manes.S016300, Manes.01G234900, Manes.11G068800, Manes.01G161500, Manes.S071100, Manes.08G104700, Manes.15G015300,
Manes.05G061800, Manes.06G056500, Manes.14G048300, Manes.15G038000, Manes.17G112600, Manes.14G146900, Manes.09G048400, Manes.02G189100, Manes.14G096900, Manes.08G058900, Manes.14G170200, Manes.15G144500, Manes.12G101800, Manes.05G009500, Manes.12G014400, Manes.01G154500, Manes.03G037400, Manes.06G178200, Manes.17G001600, Manes.01G028100, Manes.S029200, Manes.07G132900, Manes.15G159100, Manes.07G039000, Manes.08G041900,
Manes.15G066900, Manes.06G155000, Manes.03G031900, Manes.01G176100, Manes.03G156300, Manes.02G182000, Manes.16G129700, Manes.05G117000, Manes.08G049900, Manes.13G125100, Manes.15G152700, Manes.03G030600, Manes.15G032400, Manes.09G041500, Manes.01G147900, Manes.16G116900, Manes.12G043100, Manes.S099300, Manes.03G095700, Manes.01G241400, Manes.18G026600, Manes.05G025600, Manes.16G015600, Manes.09G045000, Manes.01G185000,
Manes.06G168200, Manes.04G020900, Manes.03G055900, Manes.03G187000, Manes.02G170200, Manes.01G261800, Manes.16G069500, Manes.11G036600, Manes.06G139000, Manes.03G181300, Manes.03G032800, Manes.03G078000, Manes.15G189000, Manes.01G038300, Manes.01G033900, Manes.17G039300, Manes.06G138700, Manes.02G214300, Manes.16G083500, Manes.12G026300, Manes.04G059900, Manes.02G199800, Manes.05G198400, Manes.09G144100, Manes.11G160500,
Manes.01G193400, Manes.15G113100, Manes.12G140700, Manes.06G056600, Manes.17G048500, Manes.14G162200, Manes.11G101200, Manes.01G164000, Manes.18G084700, Manes.14G083300, Manes.01G205200, Manes.03G170300, Manes.05G165900, Manes.10G021100, Manes.12G073000, Manes.12G007000, Manes.10G133500, Manes.15G076500, Manes.05G068400, Manes.11G143400, Manes.01G017900, Manes.06G060500, Manes.04G039900, Manes.09G041700, Manes.01G246500,
Manes.10G020300, Manes.11G037600, Manes.06G141400, Manes.18G145800, Manes.12G033900, Manes.15G111700, Manes.01G267900, Manes.16G114500, Manes.11G069000, Manes.03G097400, Manes.02G144100, Manes.06G148700, Manes.15G165300, Manes.08G162000, Manes.02G214000, Manes.05G117600, Manes.07G114900, Manes.02G186700, Manes.01G153800, Manes.03G052100, Manes.16G103200, Manes.01G162800, Manes.02G188600, Manes.01G171900, Manes.02G091000,
Manes.08G098800, Manes.08G100000, Manes.01G068200, Manes.06G175700, Manes.08G085700, Manes.02G137700, Manes.S081200, Manes.01G263700, Manes.01G275100, Manes.11G116900, Manes.07G042300, Manes.02G155200, Manes.08G017200, Manes.17G108300, Manes.01G084300, Manes.13G116500, Manes.11G086400, Manes.06G091900, Manes.08G080400, Manes.12G158000, Manes.08G105400, Manes.08G106200, Manes.09G131300, Manes.14G059200, Manes.09G076600,
Manes.01G012800, Manes.04G159400, Manes.13G025800, Manes.16G125500, Manes.10G062200, Manes.13G020100, Manes.07G028200, Manes.12G095300, Manes.01G061800, Manes.12G094500, Manes.06G035100, Manes.06G174200, Manes.11G072500, Manes.08G018900, Manes.18G073800, Manes.03G158100, Manes.17G016200, Manes.02G125900, Manes.15G063400, Manes.10G039800, Manes.11G152600, Manes.01G021500, Manes.17G093100, Manes.01G202200

Regulon: Manes.01G046200 targets
